Organism: Pseudoalteromonas translucida TAC125. Proteins placed by automatic annotation (unreviewed entries).

Sub-pathway: adenosylcobalamin from cob(II)yrinate a,c-diamide
Step 2 of 7: corrinoid adenosyltransferase (EC 2.5.1.17). Genes: btuR (PSHAa2563, Q3IG45)
  2 cob(II)yrinate a,c diamide + reduced [electron-transfer flavoprotein] + 2 ATP = 2 adenosylcob(III)yrinate a,c-diamide + 2 triphosphate + oxidized [electron-transfer flavoprotein] + 3 H(+) [RHEA:11528]
  2 cob(II)alamin + reduced [electron-transfer flavoprotein] + 2 ATP = 2 adenosylcob(III)alamin + 2 triphosphate + oxidized [electron-transfer flavoprotein] + 3 H(+) [RHEA:28671]
Step 5 of 7: adenosylcobinamide-phosphate guanylyltransferase (EC 2.7.7.62); adenosylcobinamide kinase (EC 2.7.1.156). Genes: cobU (PSHAa2997, Q3IK34)
  adenosylcob(III)inamide phosphate + GTP + H(+) = adenosylcob(III)inamide-GDP + diphosphate [RHEA:22712]
  adenosylcob(III)inamide + ATP = adenosylcob(III)inamide phosphate + ADP + H(+) [RHEA:15769]
  adenosylcob(III)inamide + GTP = adenosylcob(III)inamide phosphate + GDP + H(+) [RHEA:15765]
Step 7 of 7: adenosylcobinamide-GDP ribazoletransferase (EC 2.7.8.26). Genes: cobS (PSHAa2998, Q3IK33)
  alpha-ribazole 5'-phosphate + adenosylcob(III)inamide-GDP = adenosylcob(III)alamin 5'-phosphate + GMP + H(+) [RHEA:23560]
  alpha-ribazole + adenosylcob(III)inamide-GDP = adenosylcob(III)alamin + GMP + H(+) [RHEA:16049]

Not placed at a step:
Other members. Genes: PSHAa0389 (Q3III0), PSHAa0546 (Q3ILJ8)

Pathway: adenosylcobalamin biosynthesis (cofactor biosynthesis) in Pseudoalteromonas translucida TAC125.
